# Protein modification > phosphorylation > TKL protein kinase superfamily > receptor-like protein kinase (RLCK-II)

Organism: Hordeum vulgare
Source: MapMan bin assignment (PLAZA 5.0)

Genes assigned to this bin (1):
- Horvu_MOREX_3H01G495500

Identifier: 18.4.1.33
Parent bin: Protein modification > phosphorylation > TKL protein kinase superfamily
